Sphingolipid metabolism - Xanthomonas axonopodis Xac29-1
KEGG pathway xao00600
Organism: Xanthomonas axonopodis Xac29-1 (Prokaryotes > Bacteria > other Gammaproteobacteria > Xanthomonas)
The steps and any description are KEGG's general ones. This genome's genes are matched to them by orthology.
Class: Metabolism > Lipid metabolism

[Reactions]
- N-Acylsphingosine => Glucosylceramide. UDP-glucose + N-Acylsphingosine <=> UDP + Glucosylceramide (R01497, EC 2.4.1.80). Catalysed by ceramide glucosyltransferase: XAC29_13075.
- Glucosylceramide => N-Acylsphingosine. Glucosylceramide + H2O <=> D-Glucose + N-Acylsphingosine (R01498, EC 3.2.1.45). Catalysed by glucosylceramidase: XAC29_05905.
- Lactosylceramide => Glucosylceramide. Lactosylceramide + H2O <=> Glucosylceramide + D-Galactose (R03355, EC 3.2.1.23). Catalysed by beta-galactosidase: XAC29_06595, XAC29_21440.
- Gangliotriaosylceramide-II3 sulfate => Lactosylceramide sulfate. Gangliotriaosylceramide-II3 sulfate + H2O <=> Lactosylceramide sulfate + N-Acetyl-D-galactosamine (R12963, EC 3.2.1.52). Catalysed by hexosaminidase: XAC29_15635.
- Globoside => alpha-D-Galactosyl-(1->4)-beta-D-galactosyl-(1->4)-beta-D-glucosyl-(1<->1)-ceramide. alpha-D-Galactosyl-(1->4)-beta-D-galactosyl-(1->4)-beta-D-glucosyl-(1<->1)-ceramide + N-Acetyl-D-galactosamine <=> Globoside + H2O (R04184, EC 3.2.1.52). Catalysed by hexosaminidase: XAC29_15635.
- N-Acetyl-D-galactosaminyl-(N-acetylneuraminyl)-D-galactosyl-D-glucosylceramide => GM3. N-Acetyl-D-galactosaminyl-(N-acetylneuraminyl)-D-galactosyl-D-glucosylceramide + H2O <=> GM3 + N-Acetyl-D-galactosamine (R04586, EC 3.2.1.52). Catalysed by hexosaminidase: XAC29_15635.
- GA2 => Lactosylceramide. GA2 + H2O <=> Lactosylceramide + N-Acetyl-D-galactosamine (R03492, EC 3.2.1.52). Catalysed by hexosaminidase: XAC29_15635.
- D-Glucosylsphingosine => Sphingosine. D-Glucosylsphingosine + H2O <=> D-Glucose + Sphingosine (R13178, EC 3.2.1.45). Catalysed by glucosylceramidase: XAC29_05905.

[Compounds on the reference map, across all species]
L-Serine; Palmitoyl-CoA; N-Acylsphingosine; Sphingosine; Ethanolamine phosphate; Sphingomyelin; Sphinganine; Sphinganine 1-phosphate; Glucosylceramide; Lactosylceramide; Psychosine; Galactosylceramide; 3-Dehydrosphinganine; Ceramide 1-phosphate; D-Glucosylsphingosine; Globoside; Lactosylceramide sulfate; Sphingosyl-phosphocholine; GM3; alpha-D-Galactosyl-(1->4)-beta-D-galactosyl-(1->4)-beta-D-glucosyl-(1<->1)-ceramide; N-Acetyl-D-galactosaminyl-(N-acetylneuraminyl)-D-galactosyl-D-glucosylceramide; D-Galactosyl-N-acetyl-D-galactosaminyl-(N-acetylneuraminyl)-D-galactosyl-D-glucosylceramide; Ceramide 2-aminoethylphosphonate; Ceramide phosphoethanolamine; Sphingosine 1-phosphate; Sulfatide; Digalactosylceramide; Digalactosylceramide sulfate; GM4; GA2; GA1; Dihydroceramide; Phytosphingosine; Phytoceramide; Gangliotriaosylceramide-II3 sulfate

[Related pathways]
- Glycine, serine and threonine metabolism
